Clusters of the STRING functional association network
Organism: Klebsiella aerogenes
Each line gives the genes, then the name.

AML34179.1, dinG_3, polB_1, rapA_2, ygdG -> DEAD-like helicases superfamily, and 5-3 exonuclease
AML34010.1, AML35099.1, AML35100.1, AML36146.1, AML36147.1, AML36148.1, AML36149.1, AML36150.1, AML36151.1, AML36152.1, AML37452.1, hlyB, AML37454.1 -> Mixed, incl. ABC transporter transmembrane region, and Barrel-sandwich domain of CusB or HlyD membrane-fusion
AML36147.1, AML36148.1, AML36149.1, AML36150.1, AML36152.1 -> Mixed, incl. Outer membrane efflux protein, and HlyD family secretion protein
AML35099.1, AML35100.1, AML37452.1, hlyB, AML37454.1 -> Cysteine-type peptidase activity, and Barrel-sandwich domain of CusB or HlyD membrane-fusion
AML34815.1, AML34961.1, AML35433.1, slyA_1, AML35589.1, yibH_3, aaeB_2, agp_3, yijE, AML37644.1, aaeX, yibH_1, aaeB_1, yhcO -> Mixed, incl. Protein of unknown function DUF1656, and Para-hydroxybenzoic acid efflux pump subunit AaeB/fusaric acid resistance protein
AML34815.1, AML34961.1, AML35433.1, slyA_1, AML35589.1, yibH_3, aaeB_2, agp_3 -> Mixed, incl. Domain of unknown function (DUF333), and Protein of unknown function DUF1656
hsrA_3, AML34595.1, stp_1, AML35084.1, yibH_4, AML35087.1, slyA_2, hsrA_1, AML36549.1, AML36550.1, stp_3, mscM_2, mdtG, emrD, bmr3_2, AML37901.1, AML37902.1, emrB_4, yibH_2, AML38937.1, AML38938.1 -> Mixed, incl. Suppression of phagosomal maturation, and Cation efflux system protein CusB, domain 1
hsrA_3, AML34595.1, stp_1, AML35084.1, yibH_4, AML35087.1, slyA_2, hsrA_1, mdtG, emrD, emrB_4, yibH_2, AML38937.1, AML38938.1 -> Cation efflux system protein CusB, domain 1, and Suppression of phagosomal maturation
stp_1, hsrA_1, mdtG, emrD, emrB_4, yibH_2, AML38937.1, AML38938.1 -> Mixed, incl. Tetracycline resistance protein TetA/multidrug resistance protein MdtG, and Xenobiotic transmembrane transporter activity
AML33949.1, AML33998.1, yeiH, AML34369.1, AML34401.1, yeeA_2, yeeX, AML35122.1, tehA, tehB, flr, nhoA_2, AML35277.1, AML35278.1, AML35279.1, AML35687.1, AML35770.1, AML35853.1, iutA_2, AML35964.1, AML36138.1, kefA_1, ybhC_2, rna, dsbG, AML36486.1, AML36488.1, AML36489.1, leuO_3, AML37203.1, yibH_6, slyA_3, AML37206.1, yjiR_4, AML37368.1, AML37504.1, AML37824.1, bglH_4, yieL_2, nagB_2, AML37855.1, AML37885.1, AML37944.1, AML38025.1, AML38394.1, mdtP_1, AML38726.1, yiaV_2, AML38728.1, lgrD, AML38838.1, AML38881.1, AML39006.1, AML39007.1 -> Mostly uncharacterized, incl. Cellular response to oxygen levels, and Response to antibiotic
AML33949.1, AML33998.1, AML34369.1, AML34401.1, yeeA_2, yeeX, flr, nhoA_2, AML35277.1, AML35278.1, AML35279.1, AML35687.1, AML35770.1, AML35853.1, iutA_2, AML35964.1, AML36138.1, kefA_1, ybhC_2, rna, dsbG, leuO_3, AML37203.1, yibH_6, slyA_3, AML37206.1, yjiR_4, AML37504.1, AML37824.1, bglH_4, yieL_2, nagB_2, AML37885.1, AML37944.1, AML38025.1, AML38394.1, mdtP_1, AML38726.1, yiaV_2, AML38728.1, lgrD, AML38838.1, AML39006.1, AML39007.1 -> Mostly uncharacterized, incl. LamB porin, and Membrane fusion protein, biotin-lipoyl like domain
AML33998.1, AML34401.1, yeeA_2, yeeX, flr, nhoA_2, AML35277.1, AML35278.1, AML35279.1, AML35770.1, kefA_1, ybhC_2, rna, dsbG, leuO_3, AML37504.1, AML37824.1, bglH_4, yieL_2, nagB_2, AML38025.1, mdtP_1, AML38726.1, yiaV_2, AML38728.1, AML39006.1, AML39007.1 -> Mostly uncharacterized, incl. Response to antibiotic, and Gated channel activity
AML35277.1, AML35278.1, AML35279.1, AML37824.1, bglH_4, yieL_2, nagB_2, AML38025.1, mdtP_1, AML38726.1, yiaV_2, AML38728.1, AML39006.1, AML39007.1 -> Mixed, incl. Response to antibiotic, and Sigma-70, region 4
AML38025.1, mdtP_1, AML38726.1, yiaV_2, AML38728.1, AML39006.1, AML39007.1 -> Mixed, incl. Response to antibiotic, and tRNA wobble uridine modification
AML33998.1, AML34401.1, yeeA_2, yeeX, flr, nhoA_2, AML35770.1, kefA_1, ybhC_2, rna, dsbG, leuO_3, AML37504.1 -> Mostly uncharacterized, incl. Cell wall modification, and ATPase inhibitor activity
AML33998.1, kefA_1, ybhC_2, rna, dsbG, AML37504.1 -> Mixed, incl. Cell wall modification, and Disulphide bond isomerase, DsbC/G
AML33949.1, AML34369.1, AML35853.1, iutA_2, AML36138.1, AML37203.1, yibH_6, slyA_3, AML37206.1, yjiR_4, AML37885.1, AML37944.1, AML38394.1 -> Mostly uncharacterized, incl. Solute carrier family 13, and Phage regulatory protein Rha (Phage_pRha)
AML33949.1, AML34369.1, AML35853.1, iutA_2, AML36138.1, AML37885.1, AML37944.1, AML38394.1 -> Mixed, incl. Solute carrier family 13, and Phage regulatory protein Rha (Phage_pRha)
exoX, holE, AML34931.1, holB_2, holA, AML36640.1, dnaQ, rnhA, dnaE_1, holD, holC, dnaN_3 -> DNA polymerase III complex, and Exonuclease domain in DNA-polymerase alpha and epsilon chain, ribonuclease T and other exonucleases
AML37203.1, yibH_6, slyA_3, AML37206.1, yjiR_4 -> Mixed, incl. Membrane fusion protein, biotin-lipoyl like domain, and MarR-type HTH domain
yeiH, AML36486.1, AML36488.1, AML36489.1, AML37368.1, AML37855.1, AML38881.1 -> Mixed, incl. Cellular response to oxygen levels, and YidE/YbjL duplication
proX_2, yheS_2, AML35221.1, AML35223.1, eamA, AML35454.1, AML35455.1, AML35876.1, pepT_2, ypdC_1 -> Mixed, incl. Tripeptidase activity, and L-fucose mutarotase activity
proX_2, yheS_2, AML35221.1, AML35223.1, ypdC_1 -> Mixed, incl. L-fucose mutarotase activity, and Aminoacyl-tRNA editing domain
holB_2, holA, AML36640.1, dnaE_1, holD, holC, dnaN_3 -> DNA polymerase III complex
eamA, AML35454.1, AML35455.1, AML35876.1, pepT_2 -> Mixed, incl. Tripeptidase activity, and Transposase activity
lacY_4, AML35845.1, AML35846.1, yjhP, AML35848.1, AML35849.1 -> Mixed, incl. Methyltransferase domain, and LacY/RafB permease family
rbn, AML34079.1, menF, menD_1, menH, menB, AML34084.1, menE_2, AML34457.1, tyrP_2, AML34590.1, AML34755.1, AML34756.1, AML34757.1, tdcC, ydiI, ycdZ, yccF, yccS_3, mdfA, AML36275.1, deoR_1, dcuC, crl, AML36843.1, AML36846.1, AML37142.1, AML37143.1, AML37144.1, AML37146.1, yjjP, yjjB, dnaT, dnaC, AML37151.1, AML37248.1, AML37249.1, AML37250.1, AML37255.1, AML37256.1, AML37258.1, AML37259.1, AML37260.1, AML37467.1, pgaB, pgaC, AML37470.1, menA, AML38047.1, AML38048.1, AML38049.1, AML38050.1, AML38051.1, bcsA_3, bcsB_3, bcsZ, bcsC_2, AML38973.1, AML38974.1 -> Mixed, incl. Menaquinone metabolic process, and Cellulose metabolic process
rbn, AML34079.1, menF, menD_1, menH, menB, AML34084.1, menE_2, ydiI, ycdZ, yccF, yccS_3, dcuC, crl, AML36843.1, AML36846.1, AML37142.1, AML37143.1, AML37144.1, AML37146.1, yjjP, yjjB, dnaT, dnaC, AML37151.1, AML37248.1, AML37249.1, AML37250.1, menA, AML38973.1, AML38974.1 -> Mixed, incl. Menaquinone metabolic process, and C4-dicarboxylate transport
rbn, AML34079.1, menF, menD_1, menH, menB, AML34084.1, menE_2, ydiI, ycdZ, dcuC, AML37142.1, AML37143.1, AML37144.1, AML37146.1, yjjP, yjjB, dnaT, dnaC, AML37151.1, AML37248.1, AML37249.1, AML37250.1, menA -> Mixed, incl. Menaquinone metabolic process, and C4-dicarboxylate transport
rbn, AML34079.1, menF, menD_1, menH, menB, AML34084.1, menE_2, ydiI, AML37248.1, AML37249.1, AML37250.1, menA -> Menaquinone metabolic process, and Regulation of RNA stability
menF, menD_1, menH, menB, AML34084.1, menE_2 -> Menaquinone metabolic process
AML37142.1, AML37143.1, AML37144.1, AML37146.1, dnaT, dnaC, AML37151.1 -> Mixed, incl. HpaA-like, N-terminal cupin domain, and Primosome
yccF, yccS_3, crl, AML36843.1, AML36846.1 -> Mixed, incl. Integral membrane protein, YccS/YhfK, and Regulation of carbohydrate metabolic process
AML34457.1, tyrP_2, AML34590.1, AML34755.1, AML34756.1, AML34757.1, tdcC, mdfA, AML36275.1, deoR_1, AML37255.1, AML37256.1, AML37258.1, AML37259.1, AML37260.1, AML37467.1, pgaB, pgaC, AML37470.1, AML38047.1, AML38048.1, AML38049.1, AML38050.1, AML38051.1, bcsA_3, bcsB_3, bcsZ, bcsC_2 -> Mixed, incl. Cellulose metabolic process, and Tryptophan/tyrosine permease family
AML34457.1, AML37255.1, AML37256.1, AML37258.1, AML37259.1, AML37260.1, AML37467.1, pgaB, pgaC, AML37470.1, AML38047.1, AML38048.1, AML38049.1, AML38050.1, AML38051.1, bcsA_3, bcsB_3, bcsZ, bcsC_2 -> Mixed, incl. Cellulose metabolic process, and Cell-substrate adhesion
AML37467.1, pgaB, pgaC, AML37470.1, AML38047.1, AML38048.1, AML38049.1, AML38050.1, AML38051.1, bcsA_3, bcsB_3, bcsZ, bcsC_2 -> Cellulose metabolic process, and Glycosyltransferase like family 2
AML38051.1, bcsA_3, bcsB_3, bcsZ, bcsC_2 -> c-di-GMP, and Glucan catabolic process
AML37255.1, AML37256.1, AML37258.1, AML37259.1, AML37260.1 -> Mixed, incl. Helix-turn-helix domain, and NUBPL iron-transfer P-loop NTPase
tyrP_2, AML34590.1, AML34755.1, AML34756.1, AML34757.1, tdcC -> Mixed, incl. Tryptophan/tyrosine permease family, and Helix_turn_helix, arabinose operon control protein
AML34046.1, AML34047.1, AML34519.1, AML34520.1, yedJ, dcm, AML34523.1, AML34697.1, AML34698.1, AML34699.1, AML34700.1, AML35737.1, AML35738.1, AML35739.1, AML35740.1, AML36229.1, AML36768.1, sbmA, rutB_2, ampH, ycgJ, AML37039.1, AML37040.1, AML37092.1, AML37096.1, yaaH, AML37262.1, AML37263.1, AML38075.1, AML38076.1, sdaC_1, AML38819.1 -> Mostly uncharacterized, incl. Autotransporter beta-domain, and Protein of unknown function (DUF535)
